1,4-dihydroxy-2-naphthoate biosynthesis in Tautonia sociabilis

Class: Quinol/quinone metabolism. Proteins placed by automatic annotation (unreviewed entries).

Other members. Genes: menC (TsocGM_25335, A0A432MBV4)
